# Chromatin organisation > DNA methylation > RNA-directed DNA methylation (RdDM) pathway > RNA polymerase-IV-positioning factor (SHH)

Organism: Quercus lobata
Source: MapMan bin assignment (PLAZA 5.0)

Genes assigned to this bin (4):
LOC115957795 LOC115978233 LOC115991957 QL12p041074

Identifier: 12.5.1.7
Parent bin: Chromatin organisation > DNA methylation > RNA-directed DNA methylation (RdDM) pathway
